O-Antigen repeat unit biosynthesis - Streptococcus macedonicus
KEGG pathway smn00542
Organism: Streptococcus macedonicus (Prokaryotes > Bacteria > Bacilli > Streptococcus)
Genes are placed on KEGG's reference pathway by orthology. The organism may not use every step.
Class: Metabolism > Glycan biosynthesis and metabolism

O-antigen is a repetitive glycan polymer synthesized as the most variable part in the lipopolysaccharide (LPS) biosynthesis (map00541). Structural diversity of O-antigen repeat units results from genetic diversity as summarized here for completely sequenced Escherichia coli genomes, many of which are for pathogenic strains.

## Genes
  tagO (SMA_0346): Undecaprenyl-phosphate N-acetylglucosaminyl 1-phosphate transferase [K02851; EC 2.7.8.33, 2.7.8.35]
